benzoyl-β-D-glucopyranose biosynthesis

Organism: Solanum lycopersicum
Source: TomatoCyc table of 20230103 (computationally predicted pathway/genome database)

Reactions in order:
1. benzoate + UDP-α-D-glucose => benzoyl-β-D-glucopyranose + UDP (EC 2.4.1; RXN-11660)
   enzyme: UDP-glucose: benzoate glucosyltransferase, encoded by Solyc02g068210.1, Solyc06g007650.2, Solyc07g161540.1, Solyc08g006390.1, Solyc08g062220.3

Genes (5): Solyc02g068210, Solyc06g007650, Solyc07g161540, Solyc08g006390, Solyc08g062220

Identifier: PWY-7468
Synonyms: benzoyl-β-D-glucose biosynthesis
Pathway class: Phenylpropanoid Derivative Biosynthesis
Linked pathways: benzoate -> benzoate biosynthesis I (CoA-dependent, β-oxidative)
Evidence in the reference record: experimental
References: PMID 16995908, 22639586, 21876149, 21443624, 20835386, 10536024, 15148404, 20040536, 23532069, 23258535

Summary (from the reference record of this pathway):
Avenacins are triterpene glucosides which act as phytoalexins and allelopathic agents conferring resistance against soil-borne pathogens and influencing the development of close neighbors [PMID 10536024, 16995908]. The occurrence of the phytoalexic avenacins appears to be restricted to the genus Avena which is an expression of a highly specialized defense biochemistry. In general, triterpenes are valued compounds with a wide range of commercial applications and because of that in the focus of metabolic engineering. One of the major goals is to re-introduce lost traits of resistance into cultivated crops [PMID 22639586]. As a general rule genes in plant biochemical pathways, unlike bacterial biochemical pathways, have been regarded as unlinked. However, the avenacin biosynthesis appears to be carried out by an avenacin biosynthetic gene cluster which implies a high degree of coordination regarding avenacin synthesis, transport and sequestration, all of which must be precisely orchestrated in time and space between different cell organelles and compartments [PMID 21876149, 15148404, 21443624, 20040536]. The formation of benzoyl-β-D-glucopyranose (this pathway) as acyl-donor is critical for the biosynthesis of avenacin A-2 (see avenacin A-2 biosynthesis) and the other benzoate acylated avenacin, i.e. avenacin B-2. It has been demonstrated that the C-21 acylation of the avenacin skeleton is pivotal for the biological activity of this antimicrobial agent [PMID 20835386]. The glucosylation of benzoate is catalyzed by two glucosyltransferases, SAD10 (UGT74H5) and UGT74H6 which are capable to glucosylate both anthranilate and benzoate. SAD10 appears to be included in the avenacin biosynthetic gene cluster but UGT74H6, although catalyzing the same reaction, albeit with lower efficiency, may have other or additional biochemical functions in Avena [PMID 23258535]. Co-expression of three SAD gens, i.e. SAD9 (anthranilate N-methyltransferase), SAD10 (N-methylanthranilate glucosyltransferase) and SAD7 (des-acyl avenacin A acyltransferase) demonstrated that those SAD genes are involved in consecutive steps of the acylation of avenacin and that a loss of any of them resulted in enhanced disease susceptibility of the respective mutant [PMID 23532069].
